Tricarboxylic acid cycle in Prochlorococcus marinus str. NATL2A

Class: Carbohydrate metabolism. Proteins placed by automatic annotation (unreviewed entries).

Sub-pathway: (S)-malate from fumarate
Step 1 of 1: fumarate hydratase (EC 4.2.1.2). Genes: fumC (PMN2A_0997, Q46J41)
  (S)-malate = fumarate + H2O [RHEA:12460]

Sub-pathway: isocitrate from oxaloacetate
Step 1 of 2: citrate synthase (unknown stereospecificity) (EC 2.3.3.16); citrate (Si)-synthase (EC 2.3.3.1). Genes: PMN2A_1528 (Q46HL2)
  oxaloacetate + acetyl-CoA + H2O = citrate + CoA + H(+) [RHEA:16845]
Step 2 of 2: aconitate hydratase (EC 4.2.1.3); 2-methylisocitrate dehydratase (EC 4.2.1.99). Genes: PMN2A_1308 (Q46I80)
  citrate = D-threo-isocitrate [RHEA:10336]
  (2S,3R)-3-hydroxybutane-1,2,3-tricarboxylate = 2-methyl-cis-aconitate + H2O [RHEA:17941]
